Molybdopterin biosynthesis in Companilactobacillus nodensis DSM 19682 = JCM 14932 = NBRC 107160

Class: Cofactor biosynthesis. Proteins placed by automatic annotation (unreviewed entries).

Member: molybdopterin molybdotransferase (EC 2.10.1.1). Genes: FD03_GL000243 (A0A0R1KJ14)
  adenylyl-molybdopterin + molybdate = Mo-molybdopterin + AMP + H(+) [RHEA:35047]
Member: cyclic pyranopterin monophosphate synthase (EC 4.6.1.17). Genes: moaC (FD03_GL000233, A0A0R1K9Q0)
  (8S)-3',8-cyclo-7,8-dihydroguanosine 5'-triphosphate = cyclic pyranopterin phosphate + diphosphate [RHEA:49580]
Other members. Genes: FD03_GL000244 (A0A0R1KF02)
